AGORA2 Paeniclostridium sordellii SSCC33587: Reactions with no subsystem
Organism: Paeniclostridium sordellii SSCC33587
1 reaction.

reaction | equation | compartment | EC | gene rule | PMID
bio1 | 0.0030965 10-Formyltetrahydrofolate + 0.0030965 2-Demethylmenaquinone 8 + 0.0030965 5-Methyltetrahydrofolate + 0.0030965 acyl carrier protein + 0.025011 Peptidoglycan polymer (n subunits) + 0.0030965 Adenosylcobalamin + 0.42793 L-alanine + 0.0030965 S-Adenosyl-L-methionine + 0.2467 L-arginine + 0.20083 L-asparagine + 0.20083 L-aspartate + 40.1102 ATP + 0.0030965 calcium(2+) + 0.0030965 Chloride + 0.010648 cardiolipin (tetraoctadecanoyl, n-C18:0) + 0.010648 cardiolipin (14-methyl-hexadecanoyl, anteiso-C17) + 0.010648 cardiolipin (15-methyl-hexadecanoyl, iso-C17) + 0.0030965 CoA + 0.0030965 Co2+ + 0.084104 CTP + 0.0030965 Cu2+ + 0.076147 L-cysteine + 0.023268 dATP + 0.0087804 dCTP + 0.0087804 dGTP + DNA replication + 0.023268 dTTP + 0.0030965 FAD + 0.0030965 Fe2+ + 0.0030965 Fe3+ + 0.21909 L-glutamine + 0.21909 L-glutamate + 0.50987 Glycine + 0.001806 glycerol teichoic acid (n=45), linked, unsubstituted + 0.001806 glycerol teichoic acid (n=45), linked, D-ala substituted + 0.001806 glycerol teichoic acid (n=45), linked, glucose substituted + 0.0030965 Reduced glutathione + 0.13541 GTP + 35.5403 H2O + 0.079264 L-histidine + 0.2418 L-isoleucine + 0.0030965 potassium + 0.37539 L-leucine + 0.28544 L-lysine + 0.1278 L-methionine + 0.0030965 magnesium + 0.0030965 Mn2+ + 0.0030965 Menaquinone 8 + 0.0030965 NAD+ + 0.0030965 NADP+ + 0.010648 phosphatidylethanolamine (dioctadecanoyl, n-C18:0) + 0.010648 Phosphatidylethanolamine (14-methyl-hexadecanoyl, anteiso-C17) + 0.010648 Phosphatidylethanolamine (15-methyl-hexadecanoyl, iso-C17) + 0.010648 Phosphatidylglycerol (dioctadecanoyl, n-C18:0) + 0.010648 Phosphatidylglycerol (14-methyl-hexadecanoyl, anteiso-C17) + 0.010648 Phosphatidylglycerol (15-methyl-hexadecanoyl, iso-C17) + 0.15452 L-phenylalanine + 0.0030965 Protoheme + 0.18435 L-proline + Protein biosynthesis + 0.0030965 Putrescine + 0.0030965 Pyridoxal 5-phosphate + 0.0030965 Ubiquinone-8 + 0.0030965 Riboflavin + RNA transcription + 0.17946 L-serine + 0.0030965 Siroheme + 0.0030965 sulfate + 0.0030965 Spermidine + 0.001885 minor teichoic acid (acetylgalactosamine glucose phosphate, n=30) + 0.001806 teichuronic acid (GlcA + GalNac, 45 repeating unit) + 0.0030965 5,6,7,8-Tetrahydrofolate + 0.0030965 Thiamine diphosphate + 0.21107 L-threonine + 0.047202 L-tryptophan + 0.12068 L-tyrosine + 0.025011 Undecaprenyl diphosphate + 0.001806 UDP-D-glucuronate + 0.090832 UTP + 0.35223 L-valine + 0.0030965 Zinc => 0.025011 Peptidoglycan polymer (n-1 subunits) + 40 ADP + 0.0030965 apoprotein + Produced biomass + 0.0030965 Cobinamide + 0.0030965 5,6-Dimethylbenzimidazole + 40 H+ + 39.9969 phosphate + 0.48462 Diphosphate | cytoplasm | - | - | -